A KEGG organism pathway
Organism: Stieleria neptunia (Prokaryotes > Bacteria > Planctomycetota > Stieleria)
Projected from a reference pathway through KEGG orthologs, so not all of it need apply to this organism.

## Reaction sequence 1
Step 1: Glycine + Lipoylprotein <=> [Protein]-S8-aminomethyldihydrolipoyllysine + CO2 (R03425, EC 1.4.4.2). Catalysed by glycine cleavage system P protein (glycine dehydrogenase): gcvP (Enr13x_76620).
Step 2: [Protein]-S8-aminomethyldihydrolipoyllysine + Tetrahydrofolate <=> Dihydrolipoylprotein + 5,10-Methylenetetrahydrofolate + Ammonia (R04125, EC 2.1.2.10). Catalysed by glycine cleavage system T protein (aminomethyltransferase): gcvT (Enr13x_68710).
Step 3: Dihydrolipoylprotein => Lipoylprotein. Dihydrolipoylprotein + NAD+ <=> Lipoylprotein + NADH + H+ (R03815, EC 1.8.1.4). Catalysed by dihydrolipoyl dehydrogenase: lpd (Enr13x_11910), lpdA (Enr13x_17270).
Step 4: From the substrate of step 2: Glycine + Tetrahydrofolate => Ammonia + 5,10-Methylenetetrahydrofolate. Glycine + Tetrahydrofolate + NAD+ <=> 5,10-Methylenetetrahydrofolate + Ammonia + CO2 + NADH + H+ (R01221, EC 1.4.1.27). Catalysed by glycine cleavage system P protein (glycine dehydrogenase): gcvP; dihydrolipoyl dehydrogenase: lpd, lpdA; glycine cleavage system T protein (aminomethyltransferase): gcvT; glycine cleavage system H protein: gcvH_1 (Enr13x_33960), gcvH_2 (Enr13x_68720).

## Reaction sequence 2 (genes listed for only part of it)
Step 1: L-Aspartate => 4-Phospho-L-aspartate. ATP + L-Aspartate <=> ADP + 4-Phospho-L-aspartate (R00480, EC 2.7.2.4). Catalysed by aspartate kinase: lysC (Enr13x_56270).
Step 2: 4-Phospho-L-aspartate => L-Aspartate 4-semialdehyde. L-Aspartate 4-semialdehyde + Orthophosphate + NADP+ <=> 4-Phospho-L-aspartate + NADPH + H+ (R02291, EC 1.2.1.11). Catalysed by aspartate-semialdehyde dehydrogenase: asd (Enr13x_66980).
Step 3: L-Aspartate 4-semialdehyde <=> L-Homoserine. L-Homoserine + NAD+ <=> L-Aspartate 4-semialdehyde + NADH + H+ (R01773, EC 1.1.1.3). Catalysed by homoserine dehydrogenase: hom (Enr13x_45820). Alternatively: L-Homoserine + NADP+ <=> L-Aspartate 4-semialdehyde + NADPH + H+ (R01775, EC 1.1.1.3). Catalysed by homoserine dehydrogenase: hom.
Step 4: L-Homoserine => O-Phospho-L-homoserine. Reaction R01771. No gene is listed for this step.
Step 5: O-Phospho-L-homoserine => L-Threonine. O-Phospho-L-homoserine + H2O <=> L-Threonine + Orthophosphate (R01466, EC 4.2.3.1). Catalysed by threonine synthase: thrC (Enr13x_72530).

## Reaction sequence 3 (genes listed for only part of it)
Step 1: 3-Phospho-D-glycerate <=> 3-Phosphonooxypyruvate. 3-Phospho-D-glycerate + NAD+ <=> 3-Phosphonooxypyruvate + NADH + H+ (R01513, EC 1.1.1.95). Catalysed by D-3-phosphoglycerate dehydrogenase / 2-oxoglutarate reductase: serA (Enr13x_67040).
Step 2: 3-Phosphonooxypyruvate <=> O-Phospho-L-serine. O-Phospho-L-serine + 2-Oxoglutarate <=> 3-Phosphonooxypyruvate + L-Glutamate (R04173, EC 2.6.1.52). Catalysed by phosphoserine aminotransferase: serC (Enr13x_67030).
Step 3: O-Phospho-L-serine => L-Serine. Reaction R00582. No gene is listed for this step.

## Further reactions
  Glycine <=> L-Serine. 5,10-Methylenetetrahydrofolate + Glycine + H2O <=> Tetrahydrofolate + L-Serine (R00945, EC 2.1.2.1). Catalysed by glycine hydroxymethyltransferase: glyA (Enr13x_27810).
  L-Serine => Pyruvate. L-Serine <=> Pyruvate + Ammonia (R00220, EC 4.3.1.17, 4.3.1.19). Catalysed by L-serine dehydratase: sdaA (Enr13x_48730); threonine dehydratase: tdcB (Enr13x_28860).
  N(alpha)-Acetyl-L-2,4-diaminobutyrate => L-2,4-Diaminobutanoate. N(alpha)-Acetyl-L-2,4-diaminobutyrate + H2O <=> L-2,4-Diaminobutanoate + Acetate (R09801, EC 3.5.1.125). Catalysed by N2-acetyl-L-2,4-diaminobutanoate deacetylase: Enr13x_21910.
  (2S,3S)-2-Acetamido-3-hydroxy-4-aminobutyrate => 4-Amino-L-allothreonine. (2S,3S)-2-Acetamido-3-hydroxy-4-aminobutyrate + H2O <=> 4-Amino-L-allothreonine + Acetate (R13639, EC 3.5.1.125). Catalysed by N2-acetyl-L-2,4-diaminobutanoate deacetylase: Enr13x_21910.
  L-Threonine <=> Glycine. L-Threonine <=> Glycine + Acetaldehyde (R00751, EC 4.1.2.48). Catalysed by threonine aldolase: ltaE (Enr13x_29500).
  Sarcosine => Betaine. 2 S-Adenosyl-L-methionine + Sarcosine <=> 2 S-Adenosyl-L-homocysteine + Betaine (R10061, EC 2.1.1.157). Catalysed by sarcosine/dimethylglycine N-methyltransferase: Enr13x_26350.
  Glycine <=> Glyoxylate. Glycine + 2-Oxoglutarate <=> Glyoxylate + L-Glutamate (R00372, EC 2.6.1.44). Catalysed by alanine-glyoxylate transaminase / serine-glyoxylate transaminase / serine-pyruvate transaminase: pucG (Enr13x_51410).
  Glycine <=> L-Allothreonine. L-Allothreonine <=> Glycine + Acetaldehyde (R06171, EC 4.1.2.48). Catalysed by threonine aldolase: ltaE.
  Glycine => N,N-Dimethylglycine. 2 S-Adenosyl-L-methionine + Glycine <=> 2 S-Adenosyl-L-homocysteine + N,N-Dimethylglycine (R10060, EC 2.1.1.156). Catalysed by glycine/sarcosine N-methyltransferase: Enr13x_26360.
  L-Threonine => 2-Oxobutanoate. L-Threonine <=> 2-Oxobutanoate + Ammonia (R00996, EC 4.3.1.19). Catalysed by threonine dehydratase: tdcB.
  L-Serine <=> Hydroxypyruvate. L-Serine + Pyruvate <=> Hydroxypyruvate + L-Alanine (R00585, EC 2.6.1.51). Catalysed by alanine-glyoxylate transaminase / serine-glyoxylate transaminase / serine-pyruvate transaminase: pucG.
  L-Serine <=> Glycine. L-Serine + Glyoxylate <=> Hydroxypyruvate + Glycine (R00588, EC 2.6.1.45). Catalysed by alanine-glyoxylate transaminase / serine-glyoxylate transaminase / serine-pyruvate transaminase: pucG.
  L-Serine => Phosphatidylserine. CDP-diacylglycerol + L-Serine <=> CMP + Phosphatidylserine (R01800, EC 2.7.8.8). Catalysed by CDP-diacylglycerol---serine O-phosphatidyltransferase: Enr13x_27060.
  L-Serine => L-Tryptophan. L-Serine + Indoleglycerol phosphate <=> L-Tryptophan + D-Glyceraldehyde 3-phosphate + H2O (R02722, EC 4.2.1.20). Catalysed by tryptophan synthase alpha chain: trpA (Enr13x_35280); tryptophan synthase beta chain: trpB (Enr13x_65710).
  D-Glycerate => 2-Phospho-D-glycerate. D-Glycerate + ATP <=> 2-Phospho-D-glycerate + ADP (R08572, EC 2.7.1.165). Catalysed by glycerate 2-kinase: garK (Enr13x_53300).
  2-Phospho-D-glycerate <=> 3-Phospho-D-glycerate (R01518, EC 5.4.2.12). Catalysed by 2,3-bisphosphoglycerate-independent phosphoglycerate mutase: gpmI (Enr13x_35260); 2,3-bisphosphoglycerate-independent phosphoglycerate mutase: Enr13x_56280.

This pathway is Glycine, serine and threonine metabolism - Stieleria neptunia.
KEGG pathway snep00260
Class: Metabolism > Amino acid metabolism

## Modules complete in this genome
  Glycine cleavage system (M00621)
